One subsystem of EMBL GEMs Bauldia litoralis ATCC 35022, a genome-scale metabolic model of Bauldia litoralis ATCC 35022: 4 reactions and 4 genes.
The model file names no subsystems; reactions are grouped by the subsystem or pathway that their identifiers have in BiGG, VMH, KEGG or MetaCyc, so a group may be only a fragment of its pathway.

- L-Alanine + H2O + NAD+ => H+ + NADH + Ammonium + Pyruvate in the cytosol. L-alanine dehydrogenase (EC 1.4.1.1), encoded by WP_090880383.1.
- N2-Acetyl-L-ornithine + L-Glutamate <=> N-Acetyl-L-glutamate + Ornithine in the cytosol. Ornithine transacetylase (EC 2.3.1.35), encoded by WP_090874853.1 or WP_090876251.1.
- ATP + CoA + 4-Hydroxyphenylacetate => AMP + Diphosphate + 4 Hydroxyphenylacetyl CoA C29H42N7O18P3S in the cytosol. Phenylacetate-CoA ligase (hydroxyphenylacetate) (EC 6.2.1.-), encoded by WP_090878756.1.
- ATP + CoA + Indole 3 acetate => AMP + Diphosphate + S-2-(indol-3-yl)acetyl-CoA in the cytosol. Phenylacetate-CoA ligase (indoleacetate), encoded by WP_090878756.1.

Subsystem: Amino Acid Metabolism